L-tryptophan biosynthesis in Nitrosomonas europaea ATCC 19718

Class: Amino-acid biosynthesis. Proteins placed by automatic annotation (unreviewed entries).

Sub-pathway: L-tryptophan from chorismate
Step 1 of 5: anthranilate synthase (EC 4.1.3.27). Genes: trpE (NE2150, Q82SZ3)
  chorismate + L-glutamine = anthranilate + pyruvate + L-glutamate + H(+) [RHEA:21732]
Step 4 of 5: indole-3-glycerol-phosphate synthase (EC 4.1.1.48). Genes: trpC (NE0012, H2VFU8)
  1-(2-carboxyphenylamino)-1-deoxy-D-ribulose 5-phosphate + H(+) = (1S,2R)-1-C-(indol-3-yl)glycerol 3-phosphate + CO2 + H2O [RHEA:23476]
